EMBL GEMs Desulfovibrio dechloracetivorans BerOc1: genome-scale metabolic model of Desulfovibrio dechloracetivorans BerOc1
Built automatically with CarveMe from the RefSeq genome (Machado et al. 2018, PMID 30192979).

The model has 1529 reactions, 1126 metabolites and 792 genes. Metabolites by compartment: cytosol 799, periplasm 190, extracellular space 137.
The model file names no subsystems; reactions are grouped by the subsystem or pathway that their identifiers have in BiGG, VMH, KEGG or MetaCyc, so a group may be only a fragment of its pathway.

Subsystems (reactions, genes):
- Exchange and demand reactions: 140, 0
- Glycerophospholipid metabolism: 136, 18
- Cell Envelope Biosynthesis: 126, 40
- Transport, Inner Membrane: 123, 65
- Cofactor and Prosthetic Group Biosynthesis: 103, 89
- Nucleotide Salvage Pathway: 93, 54
- Alternate Carbon Metabolism: 71, 61
- Transport, Outer Membrane Porin: 62, 3
- Transport: 58, 82
- Lipopolysaccharide Biosynthesis / Recycling: 50, 30
- Transport, extracellular: 35, 23
- Inorganic Ion Transport and Metabolism: 33, 27
- Arginine and proline metabolism: 32, 31
- Membrane Lipid Metabolism: 30, 6
- Murein Recycling: 25, 15
- Transport, Outer Membrane: 24, 6
- Purine and Pyrimidine Biosynthesis: 22, 23
- Tyrosine, Tryptophan, and Phenylalanine Metabolism: 22, 29
- Glycolysis / Gluconeogenesis: 18, 28
- Reactions with no subsystem: 17, 19
- Valine, leucine, and isoleucine metabolism: 16, 17
- Methionine Metabolism: 16, 9
- Amino acids and related molecules: 12, 10
- Amino Acid Metabolism: 11, 9
- Histidine metabolism: 11, 13
- Murein Biosynthesis: 10, 5
- Threonine and Lysine Metabolism: 10, 12
- Energy Metabolism: 10, 14
- Oxidative Phosphorylation: 10, 26
- Citric Acid Cycle: 9, 11
- Folate Metabolism: 9, 10
- Vitamins and Cofactor Biosynthesis: 9, 9
- Glycine and Serine Metabolism: 9, 7
- Pyruvate metabolism: 8, 13
- Cysteine Metabolism: 8, 13
- Alanine and Aspartate Metabolism: 7, 15
- Pentose phosphate pathway: 7, 5
- Nucleotide Metabolism: 6, 7
- Nitrogen metabolism: 6, 6
- Lysine metabolism: 6, 4
- NAD Metabolism: 6, 4
- 4 hydroxyphenylacetate catabolism: 5, 2
- Sulfur metabolism: 5, 3
- Anaplerotic Reactions: 5, 6
- Aromatic Compounds Degradation, B Ketoadipate pathway: 4, 2
- Nucleotides: 4, 3
- Butanoate metabolism: 4, 4
- Glutamate metabolism: 4, 10
- Tyrosine metabolism: 3, 1
- Methylglyoxal Metabolism: 3, 5
- Pyrimidine catabolism: 3, 3
- Fatty acid activation: 3, 3
- Fatty Acid Metabolism: 3, 0
- TCA cycle: 3, 6
- Purine synthesis: 2, 1
- Glycerolipid metabolism: 2, 1
- Tryptophan metabolism: 2, 4
- Carbohydrates and related molecules: 2, 1
- ATP-driven transport: 2, 8
- Glycine, serine and threonine metabolism: 2, 1
- Pyrimidine metabolism: 2, 2
- Folate biosynthesis: 2, 1
- Riboflavin metabolism: 2, 1
- Fructose and mannose metabolism: 2, 2
- Starch and sucrose metabolism: 2, 0
- Glyoxylate and dicarboxylate metabolism: 2, 2
- Central Metabolism: 2, 2
- Biomass and maintenance functions: 2, 3
- Gluconeogenesis: 2, 0
- Nucleotides and nucleic acids: 2, 1
- Glycine, serine, alanine, and threonine metabolism: 2, 2
- Aminosugars metabolism: 1, 0
- Carbohydrate Metabolism: 1, 0
- Propanoate metabolism: 1, 1
- Alternate Carbon, Butanediol Metabolism: 1, 4
- Thiamine metabolism: 1, 0
- IMP Biosynthesis: 1, 1
- Redox Metabolism: 1, 1
- Ubiquinone Biosynthesis: 1, 1
- Alternate Carbon and Nitrogen source, Amines and Polyamines Metabolism: 1, 1
- Cellulose Metabolism: 1, 1
- Other Amino Acid Metabolism: 1, 1
- Other function: 1, 1
- Secondary transporters: 1, 0
- UTP/CTP de novo Synthesis: 1, 0
- Fatty Acid Degradation: 1, 3
- Methane metabolism: 1, 2
- Wood Ljungadhl Pathway: 1, 1
- Iron uptake and metabolism: 1, 0
- One carbon pool by folate: 1, 1
- Calvin cycle/Pentose phosphate pathway: 1, 0
- Channel-type facilitator: 1, 1
- Inositol phosphate metabolism: 1, 1
- Other: 1, 0
- Nitrite metabolism: 1, 1
- Aromatic Acid Breakdown: 1, 1
- SUCC transport: 1, 1
- Lipopolysaccharide biosynthesis: 1, 1
- Cofactor and Prosthetic Group Metabolism: 1, 3
- UREA CYCLE: 1, 7
- Transport, ABC system: 1, 5

Biomass reaction Biomass reaction: 0.000215957 10-Formyltetrahydrofolate + 0.497466 L-Alanine + 0.000215957 S-Adenosyl-L-methionine + 0.286451 L-Arginine + 0.233442 L-Asparagine + 0.233442 L-Aspartate + 52.4155 ATP + 0.00504062 Calcium + 0.00504062 Chloride + 0.000557809 Coenzyme A + 9.68419e-05 Co2+ + 0.129292 CTP + 0.000686609 Cu2+ + 0.0886878 L-Cysteine + 0.0253397 DATP + 0.0261638 DCTP + 0.0261638 DGTP + 0.0253397 DTTP + 0.000215957 Flavin adenine dinucleotide oxidized + 0.00650293 Fe2+ + 0.00756142 Fe3+ + 0.254849 L-Glutamine + 0.254849 L-Glutamate + 0.59329 Glycine + 0.208303 GTP + 47.0666 H2O + 0.0917461 L-Histidine + 0.281354 L-Isoleucine + 0.189029 Potassium + 0.436303 L-Leucine + 0.332324 L-Lysine + 0.148832 L-Methionine + 0.00840103 Magnesium + 0.000215957 5,10-Methylenetetrahydrofolate + 0.000669178 Mn2+ + 9.68419e-05 Menaquinol 8 + 0.00177318 Nicotinamide adenine dinucleotide + 0.000432883 Nicotinamide adenine dinucleotide phosphate + 0.179414 L-Phenylalanine + 0.214074 L-Proline + 0.000215957 Pyridoxal 5'-phosphate + 0.000215957 Riboflavin + 0.208977 L-Serine + 0.004201 Sulfate + 0.000215957 5,6,7,8-Tetrahydrofolate + 0.000215957 Thiamine diphosphate + 0.245675 L-Threonine + 0.0550478 L-Tryptophan + 0.133541 L-Tyrosine + 0.0968419 Undecaprenyl-diphospho-N-acetylmuramoyl-(N-acetylglucosamine)-L-ala-D-glu-meso-2,6-diaminopimeloyl-D-ala-D-ala + 0.139553 UTP + 0.409798 L-Valine + 0.000330231 Zinc => 52.2462 ADP + 52.2462 H+ + 52.242 Phosphate + 0.749462 Diphosphate